Pathway: Ascorbate and aldarate metabolism - Streptomyces cinereoruber
KEGG pathway scin00053
Organism: Streptomyces cinereoruber (Prokaryotes > Bacteria > Actinomycetota > Streptomyces)
Genes are placed on KEGG's reference pathway by orthology. The organism may not use every step.
Class: Metabolism > Carbohydrate metabolism

Reactions
- UDP-glucose => UDP-glucuronate. UDP-glucose + H2O + 2 NAD+ <=> UDP-glucuronate + 2 NADH + 2 H+ (R00286, EC 1.1.1.22). Catalysed by UDPglucose 6-dehydrogenase: CP977_13555.
- L-Ribulose 5-phosphate <=> D-Xylulose 5-phosphate (R05850, EC 5.1.3.4). Catalysed by L-ribulose-5-phosphate 4-epimerase: araD (CP977_29740).
- D-Glucuronolactone <=> D-Glucarate. D-Glucuronolactone + NAD+ + 2 H2O <=> D-Glucarate + NADH + H+ (R02957, EC 1.2.1.3). Catalysed by aldehyde dehydrogenase (NAD+): CP977_21555, CP977_30810, CP977_31060, CP977_31130, CP977_32070, CP977_07575, CP977_15775.
- 2,5-Dioxopentanoate <=> 2-Oxoglutarate. 2,5-Dioxopentanoate + NADP+ + H2O <=> 2-Oxoglutarate + NADPH + H+ (R00264, EC 1.2.1.3). Catalysed by aldehyde dehydrogenase (NAD+): CP977_21555, CP977_30810, CP977_31060, CP977_31130, CP977_32070, CP977_07575, CP977_15775.
